Organism: Litoreibacter arenae DSM 19593. Proteins placed by automatic annotation (unreviewed entries).

Member: cytochrome-c oxidase (EC 7.1.1.9). Genes: thalar_01427 (S9QFC0), thalar_02728 (S9RSS4)
  4 Fe(II)-[cytochrome c] + O2 + 8 H(+)(in) = 4 Fe(III)-[cytochrome c] + 2 H2O + 4 H(+)(out) [RHEA:11436]
Other members. Genes: thalar_02725 (S9Q6K7)

Pathway: oxidative phosphorylation (energy metabolism) in Litoreibacter arenae DSM 19593.
